Regulon: Zpz_sc02762.1.g00040.1.am.mk targets (part 1 of 2)
Species: Zoysia pacifica
Database: PlantRegMap

Genes with the motif in their promoter (1228):
Zpz_sc00001.1.g00920.1.es.mkhc, Zpz_sc00001.1.g01480.1.sm.mk, Zpz_sc00001.1.g01850.1.am.mkhc, Zpz_sc00001.1.g02140.1.am.mkhc, Zpz_sc00002.1.g00530.1.am.mk, Zpz_sc00002.1.g00970.1.sm.mk, Zpz_sc00002.1.g01370.1.am.mk, Zpz_sc00002.1.g01530.1.am.mk, Zpz_sc00002.1.g01590.1.sm.mkhc, Zpz_sc00003.1.g01280.1.am.mk, Zpz_sc00003.1.g01320.1.am.mkhc, Zpz_sc00003.1.g01930.1.sm.mkhc, Zpz_sc00003.1.g02110.1.sm.mk, Zpz_sc00003.1.g02120.1.am.mk, Zpz_sc00003.1.g02130.1.am.mk, Zpz_sc00004.1.g00980.1.am.mkhc, Zpz_sc00004.1.g00990.1.sm.mkhc, Zpz_sc00004.1.g01160.1.am.mk, Zpz_sc00004.1.g01390.1.am.mk, Zpz_sc00005.1.g00410.1.am.mk, Zpz_sc00006.1.g00680.1.sm.mkhc, Zpz_sc00007.1.g01240.1.am.mk, Zpz_sc00007.1.g01250.1.am.mk, Zpz_sc00007.1.g01360.1.am.mk, Zpz_sc00008.1.g00340.1.am.mk,
Zpz_sc00008.1.g00350.1.sm.mkhc, Zpz_sc00008.1.g00440.1.am.mkhc, Zpz_sc00011.1.g00250.1.am.mk, Zpz_sc00011.1.g00300.1.es.mkhc, Zpz_sc00012.1.g00090.1.sm.mk, Zpz_sc00012.1.g00380.1.am.mk, Zpz_sc00012.1.g00810.1.am.mk, Zpz_sc00013.1.g00310.1.sm.mk, Zpz_sc00013.1.g00380.1.sm.mkhc, Zpz_sc00013.1.g01200.1.sm.mk, Zpz_sc00014.1.g00010.1.sm.mk, Zpz_sc00015.1.g00080.1.am.mk, Zpz_sc00017.1.g00700.1.am.mk, Zpz_sc00017.1.g00760.1.sm.mk, Zpz_sc00017.1.g01080.1.sm.mkhc, Zpz_sc00017.1.g01440.1.am.mk, Zpz_sc00017.1.g01450.1.am.mk, Zpz_sc00019.1.g00470.1.am.mkhc, Zpz_sc00020.1.g00340.1.sm.mk, Zpz_sc00020.1.g00890.1.es.mkhc, Zpz_sc00021.1.g00650.1.am.mk, Zpz_sc00021.1.g00700.1.am.mk, Zpz_sc00022.1.g00060.1.sm.mk, Zpz_sc00022.1.g00090.1.am.mkhc, Zpz_sc00022.1.g00100.1.am.mk,
Zpz_sc00022.1.g00470.1.am.mk, Zpz_sc00023.1.g00310.1.sm.mk, Zpz_sc00024.1.g00230.1.sm.mk, Zpz_sc00024.1.g00260.1.sm.mkhc, Zpz_sc00025.1.g00050.1.am.mk, Zpz_sc00025.1.g00240.1.sm.mkhc, Zpz_sc00025.1.g00470.1.am.mk, Zpz_sc00025.1.g00530.1.am.mk, Zpz_sc00026.1.g00280.1.am.mk, Zpz_sc00026.1.g00640.1.am.mk, Zpz_sc00027.1.g00300.1.am.mkhc, Zpz_sc00027.1.g01210.1.am.mk, Zpz_sc00029.1.g00120.1.sm.mkhc, Zpz_sc00030.1.g00490.1.sm.mkhc, Zpz_sc00030.1.g00760.1.am.mk, Zpz_sc00031.1.g00130.1.am.mkhc, Zpz_sc00031.1.g00710.1.am.mk, Zpz_sc00031.1.g00720.1.am.mkhc, Zpz_sc00032.1.g00110.1.sm.mk, Zpz_sc00032.1.g00590.1.am.mk, Zpz_sc00033.1.g00630.1.sm.mkhc, Zpz_sc00033.1.g00940.1.am.mk, Zpz_sc00034.1.g00840.1.es.mkhc, Zpz_sc00036.1.g00290.1.sm.mkhc, Zpz_sc00036.1.g00300.1.am.mk,
Zpz_sc00036.1.g00360.1.sm.mk, Zpz_sc00036.1.g00510.1.sm.mk, Zpz_sc00037.1.g00090.1.am.mk, Zpz_sc00037.1.g00140.1.am.mk, Zpz_sc00037.1.g00370.1.am.mk, Zpz_sc00042.1.g00110.1.am.mk, Zpz_sc00042.1.g00390.1.sm.mk, Zpz_sc00043.1.g00340.1.am.mk, Zpz_sc00045.1.g00160.1.am.mk, Zpz_sc00045.1.g00650.1.sm.mk, Zpz_sc00046.1.g00890.1.am.mkhc, Zpz_sc00047.1.g00090.1.am.mk, Zpz_sc00047.1.g00360.1.am.mk, Zpz_sc00047.1.g00570.1.am.mk, Zpz_sc00048.1.g00330.1.sm.mkhc, Zpz_sc00049.1.g00260.1.sm.mkhc, Zpz_sc00050.1.g00070.1.sm.mk, Zpz_sc00050.1.g00470.1.am.mk, Zpz_sc00050.1.g00970.1.sm.mkhc, Zpz_sc00052.1.g00030.1.am.mk, Zpz_sc00052.1.g00100.1.am.mk, Zpz_sc00053.1.g00330.1.am.mk, Zpz_sc00056.1.g00330.1.am.mk, Zpz_sc00058.1.g00010.1.am.mk, Zpz_sc00058.1.g00760.1.am.mkhc,
Zpz_sc00058.1.g00820.1.sm.mkhc, Zpz_sc00062.1.g00120.1.am.mkhc, Zpz_sc00062.1.g00380.1.sm.mkhc, Zpz_sc00064.1.g00180.1.am.mk, Zpz_sc00065.1.g00040.1.sm.mk, Zpz_sc00065.1.g00100.1.sm.mk, Zpz_sc00065.1.g00120.1.sm.mkhc, Zpz_sc00067.1.g00280.1.sm.mk, Zpz_sc00067.1.g00320.1.am.mk, Zpz_sc00067.1.g00350.1.am.mk, Zpz_sc00067.1.g00360.1.am.mk, Zpz_sc00070.1.g00220.1.sm.mk, Zpz_sc00070.1.g00260.1.es.mkhc, Zpz_sc00071.1.g00270.1.am.mk, Zpz_sc00072.1.g00470.1.sm.mk, Zpz_sc00073.1.g00010.1.am.mk, Zpz_sc00074.1.g00230.1.am.mk, Zpz_sc00075.1.g00100.1.sm.mk, Zpz_sc00075.1.g00160.1.am.mk, Zpz_sc00077.1.g00180.1.sm.mkhc, Zpz_sc00077.1.g00600.1.am.mkhc, Zpz_sc00077.1.g00710.1.sm.mkhc, Zpz_sc00080.1.g00440.1.am.mk, Zpz_sc00081.1.g00110.1.am.mk, Zpz_sc00082.1.g00210.1.am.mk,
Zpz_sc00083.1.g00050.1.sm.mkhc, Zpz_sc00083.1.g00320.1.am.mk, Zpz_sc00084.1.g00650.1.es.mkhc, Zpz_sc00086.1.g00650.1.sm.mk, Zpz_sc00087.1.g00270.1.am.mk, Zpz_sc00090.1.g00570.1.sm.mkhc, Zpz_sc00090.1.g00770.1.am.mk, Zpz_sc00091.1.g00660.1.sm.mk, Zpz_sc00094.1.g00050.1.am.mk, Zpz_sc00094.1.g00210.1.am.mk, Zpz_sc00095.1.g00390.1.am.mk, Zpz_sc00095.1.g00440.1.sm.mkhc, Zpz_sc00096.1.g00570.1.am.mk, Zpz_sc00096.1.g00650.1.am.mk, Zpz_sc00099.1.g00050.1.am.mk, Zpz_sc00103.1.g00090.1.am.mk, Zpz_sc00103.1.g00110.1.am.mk, Zpz_sc00103.1.g00570.1.am.mk, Zpz_sc00103.1.g00700.1.am.mk, Zpz_sc00104.1.g00140.1.am.mk, Zpz_sc00104.1.g00170.1.sm.mkhc, Zpz_sc00105.1.g00200.1.am.mk, Zpz_sc00107.1.g00530.1.am.mk, Zpz_sc00109.1.g00030.1.sm.mk, Zpz_sc00109.1.g00550.1.am.mk,
Zpz_sc00109.1.g00620.1.am.mk, Zpz_sc00110.1.g00250.1.am.mk, Zpz_sc00110.1.g00290.1.sm.mkhc, Zpz_sc00111.1.g00380.1.am.mk, Zpz_sc00111.1.g00570.1.am.mk, Zpz_sc00113.1.g00480.1.am.mk, Zpz_sc00113.1.g00490.1.sm.mkhc, Zpz_sc00113.1.g00610.1.am.mk, Zpz_sc00114.1.g00210.1.am.mkhc, Zpz_sc00115.1.g00340.1.am.mk, Zpz_sc00117.1.g00590.1.sm.mk, Zpz_sc00118.1.g00060.1.am.mk, Zpz_sc00118.1.g00150.1.am.mk, Zpz_sc00119.1.g00470.1.sm.mk, Zpz_sc00120.1.g00180.1.am.mk, Zpz_sc00120.1.g00620.1.sm.mkhc, Zpz_sc00121.1.g00050.1.sm.mk, Zpz_sc00121.1.g00290.1.sm.mkhc, Zpz_sc00121.1.g00320.1.am.mk, Zpz_sc00123.1.g00040.1.am.mk, Zpz_sc00123.1.g00050.1.sm.mk, Zpz_sc00123.1.g00250.1.am.mk, Zpz_sc00125.1.g00090.1.es.mkhc, Zpz_sc00126.1.g00020.1.sm.mk, Zpz_sc00126.1.g00070.1.am.mk,
Zpz_sc00130.1.g00180.1.sm.mkhc, Zpz_sc00130.1.g00190.1.sm.mk, Zpz_sc00130.1.g00330.1.sm.mk, Zpz_sc00130.1.g00490.1.sm.mkhc, Zpz_sc00131.1.g00190.1.am.mk, Zpz_sc00132.1.g00560.1.am.mk, Zpz_sc00139.1.g00040.1.am.mk, Zpz_sc00141.1.g00370.1.sm.mkhc, Zpz_sc00144.1.g00270.1.sm.mkhc, Zpz_sc00146.1.g00150.1.sm.mkhc, Zpz_sc00146.1.g00170.1.am.mk, Zpz_sc00147.1.g00050.1.am.mk, Zpz_sc00148.1.g00190.1.sm.mkhc, Zpz_sc00148.1.g00200.1.sm.mk, Zpz_sc00148.1.g00670.1.am.mkhc, Zpz_sc00151.1.g00120.1.sm.mkhc, Zpz_sc00151.1.g00160.1.am.mkhc, Zpz_sc00152.1.g00220.1.sm.mkhc, Zpz_sc00154.1.g00070.1.am.mk, Zpz_sc00154.1.g00240.1.am.mk, Zpz_sc00156.1.g00060.1.am.mk, Zpz_sc00157.1.g00030.1.am.mk, Zpz_sc00157.1.g00590.1.am.mk, Zpz_sc00158.1.g00410.1.sm.mkhc, Zpz_sc00161.1.g00110.1.am.mk,
Zpz_sc00162.1.g00190.1.am.mk, Zpz_sc00164.1.g00460.1.am.mk, Zpz_sc00165.1.g00290.1.am.mk, Zpz_sc00165.1.g00350.1.sm.mk, Zpz_sc00167.1.g00330.1.am.mk, Zpz_sc00169.1.g00010.1.am.mk, Zpz_sc00172.1.g00420.1.am.mk, Zpz_sc00174.1.g00090.1.sm.mkhc, Zpz_sc00175.1.g00520.1.am.mk, Zpz_sc00176.1.g00050.1.sm.mkhc, Zpz_sc00177.1.g00060.1.am.mk, Zpz_sc00180.1.g00350.1.am.mk, Zpz_sc00182.1.g00210.1.am.mk, Zpz_sc00183.1.g00180.1.sm.mkhc, Zpz_sc00183.1.g00320.1.am.mk, Zpz_sc00184.1.g00260.1.am.mk, Zpz_sc00187.1.g00440.1.sm.mkhc, Zpz_sc00188.1.g00490.1.am.mk, Zpz_sc00188.1.g00530.1.am.mk, Zpz_sc00189.1.g00100.1.am.mk, Zpz_sc00190.1.g00090.1.sm.mk, Zpz_sc00192.1.g00170.1.am.mk, Zpz_sc00194.1.g00550.1.am.mk, Zpz_sc00194.1.g00660.1.am.mk, Zpz_sc00197.1.g00230.1.am.mk,
Zpz_sc00197.1.g00250.1.am.mk, Zpz_sc00199.1.g00050.1.sm.mk, Zpz_sc00200.1.g00110.1.am.mk, Zpz_sc00200.1.g00120.1.am.mk, Zpz_sc00200.1.g00140.1.am.mkhc, Zpz_sc00200.1.g00510.1.am.mk, Zpz_sc00205.1.g00090.1.am.mk, Zpz_sc00206.1.g00370.1.sm.mkhc, Zpz_sc00209.1.g00540.1.am.mk, Zpz_sc00210.1.g00040.1.sm.mk, Zpz_sc00210.1.g00050.1.am.mk, Zpz_sc00210.1.g00120.1.sm.mkhc, Zpz_sc00210.1.g00500.1.am.mk, Zpz_sc00210.1.g00510.1.sm.mk, Zpz_sc00212.1.g00060.1.am.mk, Zpz_sc00212.1.g00150.1.am.mk, Zpz_sc00213.1.g00160.1.es.mkhc, Zpz_sc00214.1.g00030.1.am.mk, Zpz_sc00217.1.g00280.1.am.mk, Zpz_sc00218.1.g00240.1.am.mk, Zpz_sc00219.1.g00040.1.am.mk, Zpz_sc00219.1.g00120.1.am.mk, Zpz_sc00219.1.g00170.1.am.mk, Zpz_sc00222.1.g00140.1.es.mkhc, Zpz_sc00227.1.g00400.1.sm.mkhc,
Zpz_sc00228.1.g00050.1.sm.mk, Zpz_sc00229.1.g00090.1.sm.mk, Zpz_sc00232.1.g00010.1.am.mk, Zpz_sc00232.1.g00470.1.sm.mk, Zpz_sc00233.1.g00070.1.sm.mk, Zpz_sc00233.1.g00200.1.am.mk, Zpz_sc00234.1.g00580.1.am.mk, Zpz_sc00235.1.g00520.1.am.mk, Zpz_sc00237.1.g00200.1.am.mk, Zpz_sc00237.1.g00370.1.am.mk, Zpz_sc00241.1.g00370.1.am.mk, Zpz_sc00245.1.g00030.1.am.mk, Zpz_sc00251.1.g00240.1.sm.mkhc, Zpz_sc00255.1.g00170.1.am.mk, Zpz_sc00258.1.g00010.1.am.mk, Zpz_sc00258.1.g00040.1.am.mk, Zpz_sc00258.1.g00110.1.am.mk, Zpz_sc00259.1.g00490.1.sm.mk, Zpz_sc00259.1.g00500.1.am.mk, Zpz_sc00261.1.g00340.1.am.mk, Zpz_sc00261.1.g00450.1.am.mk, Zpz_sc00264.1.g00160.1.am.mk, Zpz_sc00265.1.g00050.1.sm.mk, Zpz_sc00266.1.g00150.1.am.mk, Zpz_sc00267.1.g00010.1.am.mk,
Zpz_sc00267.1.g00390.1.sm.mkhc, Zpz_sc00268.1.g00070.1.am.mk, Zpz_sc00268.1.g00280.1.sm.mkhc, Zpz_sc00268.1.g00380.1.am.mkhc, Zpz_sc00271.1.g00150.1.am.mk, Zpz_sc00273.1.g00170.1.sm.mk, Zpz_sc00275.1.g00280.1.sm.mk, Zpz_sc00276.1.g00210.1.am.mk, Zpz_sc00276.1.g00250.1.sm.mk, Zpz_sc00277.1.g00220.1.am.mk, Zpz_sc00279.1.g00110.1.sm.mkhc, Zpz_sc00279.1.g00480.1.sm.mkhc, Zpz_sc00279.1.g00490.1.am.mk, Zpz_sc00281.1.g00140.1.am.mk, Zpz_sc00282.1.g00120.1.am.mk, Zpz_sc00282.1.g00130.1.am.mk, Zpz_sc00283.1.g00100.1.am.mk, Zpz_sc00284.1.g00120.1.sm.mkhc, Zpz_sc00286.1.g00050.1.sm.mkhc, Zpz_sc00288.1.g00220.1.sm.mkhc, Zpz_sc00290.1.g00230.1.sm.mk, Zpz_sc00291.1.g00130.1.am.mk, Zpz_sc00291.1.g00200.1.am.mk, Zpz_sc00292.1.g00170.1.sm.mkhc, Zpz_sc00292.1.g00260.1.sm.mkhc,
Zpz_sc00292.1.g00280.1.am.mkhc, Zpz_sc00293.1.g00230.1.am.mk, Zpz_sc00296.1.g00130.1.sm.mkhc, Zpz_sc00297.1.g00170.1.sm.mkhc, Zpz_sc00298.1.g00090.1.am.mk, Zpz_sc00298.1.g00230.1.sm.mkhc, Zpz_sc00300.1.g00110.1.sm.mkhc, Zpz_sc00301.1.g00340.1.sm.mk, Zpz_sc00302.1.g00170.1.am.mk, Zpz_sc00306.1.g00260.1.sm.mkhc, Zpz_sc00306.1.g00380.1.am.mk, Zpz_sc00306.1.g00410.1.es.mkhc, Zpz_sc00309.1.g00200.1.sm.mkhc, Zpz_sc00310.1.g00370.1.am.mk, Zpz_sc00310.1.g00380.1.am.mk, Zpz_sc00313.1.g00410.1.sm.mk, Zpz_sc00316.1.g00210.1.am.mk, Zpz_sc00316.1.g00220.1.am.mk, Zpz_sc00318.1.g00150.1.sm.mk, Zpz_sc00319.1.g00040.1.am.mkhc, Zpz_sc00321.1.g00240.1.sm.mk, Zpz_sc00323.1.g00100.1.sm.mk, Zpz_sc00327.1.g00040.1.sm.mk, Zpz_sc00334.1.g00090.1.am.mkhc, Zpz_sc00334.1.g00350.1.es.mkhc,
Zpz_sc00339.1.g00160.1.am.mkhc, Zpz_sc00339.1.g00350.1.am.mk, Zpz_sc00341.1.g00190.1.am.mk, Zpz_sc00341.1.g00340.1.am.mk, Zpz_sc00346.1.g00550.1.sm.mk, Zpz_sc00348.1.g00040.1.am.mk, Zpz_sc00348.1.g00180.1.am.mk, Zpz_sc00351.1.g00380.1.sm.mk, Zpz_sc00353.1.g00030.1.am.mk, Zpz_sc00355.1.g00230.1.am.mk, Zpz_sc00355.1.g00370.1.am.mk, Zpz_sc00357.1.g00160.1.sm.mk, Zpz_sc00359.1.g00090.1.am.mk, Zpz_sc00359.1.g00210.1.am.mk, Zpz_sc00361.1.g00100.1.am.mk, Zpz_sc00361.1.g00130.1.sm.mkhc, Zpz_sc00362.1.g00250.1.sm.mk, Zpz_sc00364.1.g00200.1.am.mk, Zpz_sc00365.1.g00220.1.am.mkhc, Zpz_sc00366.1.g00020.1.sm.mkhc, Zpz_sc00371.1.g00020.1.am.mk, Zpz_sc00372.1.g00190.1.sm.mkhc, Zpz_sc00375.1.g00400.1.am.mk, Zpz_sc00376.1.g00170.1.sm.mk, Zpz_sc00376.1.g00180.1.am.mk,
Zpz_sc00377.1.g00100.1.sm.mkhc, Zpz_sc00377.1.g00110.1.sm.mkhc, Zpz_sc00377.1.g00340.1.es.mkhc, Zpz_sc00379.1.g00380.1.sm.mkhc, Zpz_sc00384.1.g00080.1.am.mk, Zpz_sc00388.1.g00150.1.sm.mk, Zpz_sc00389.1.g00150.1.am.mk, Zpz_sc00389.1.g00250.1.am.mk, Zpz_sc00391.1.g00230.1.sm.mkhc, Zpz_sc00392.1.g00140.1.am.mk, Zpz_sc00394.1.g00170.1.am.mk, Zpz_sc00405.1.g00150.1.am.mkhc, Zpz_sc00405.1.g00200.1.am.mk, Zpz_sc00406.1.g00350.1.sm.mkhc, Zpz_sc00407.1.g00090.1.sm.mkhc, Zpz_sc00407.1.g00150.1.am.mk, Zpz_sc00410.1.g00110.1.am.mk, Zpz_sc00412.1.g00060.1.am.mk, Zpz_sc00416.1.g00010.1.sm.mk, Zpz_sc00418.1.g00360.1.sm.mkhc, Zpz_sc00422.1.g00020.1.am.mk, Zpz_sc00422.1.g00160.1.sm.mkhc, Zpz_sc00423.1.g00130.1.am.mk, Zpz_sc00424.1.g00130.1.am.mk, Zpz_sc00425.1.g00130.1.sm.mk,
Zpz_sc00425.1.g00280.1.am.mk, Zpz_sc00426.1.g00030.1.sm.mkhc, Zpz_sc00426.1.g00200.1.sm.mkhc, Zpz_sc00428.1.g00120.1.sm.mk, Zpz_sc00429.1.g00140.1.am.mk, Zpz_sc00430.1.g00090.1.am.mk, Zpz_sc00431.1.g00140.1.am.mk, Zpz_sc00433.1.g00110.1.am.mk, Zpz_sc00434.1.g00250.1.am.mk, Zpz_sc00437.1.g00240.1.am.mk, Zpz_sc00440.1.g00220.1.am.mk, Zpz_sc00444.1.g00030.1.sm.mkhc, Zpz_sc00444.1.g00060.1.am.mk, Zpz_sc00444.1.g00170.1.es.mkhc, Zpz_sc00445.1.g00060.1.sm.mk, Zpz_sc00447.1.g00020.1.am.mk, Zpz_sc00449.1.g00030.1.es.mkhc, Zpz_sc00453.1.g00240.1.sm.mkhc, Zpz_sc00455.1.g00130.1.am.mk, Zpz_sc00459.1.g00290.1.am.mk, Zpz_sc00459.1.g00320.1.am.mk, Zpz_sc00460.1.g00030.1.sm.mk, Zpz_sc00461.1.g00110.1.am.mk, Zpz_sc00461.1.g00300.1.sm.mkhc, Zpz_sc00464.1.g00030.1.am.mk,
Zpz_sc00467.1.g00060.1.am.mk, Zpz_sc00470.1.g00060.1.am.mk, Zpz_sc00470.1.g00230.1.am.mk, Zpz_sc00470.1.g00250.1.am.mk, Zpz_sc00483.1.g00470.1.sm.mk, Zpz_sc00484.1.g00020.1.am.mk, Zpz_sc00484.1.g00050.1.am.mk, Zpz_sc00485.1.g00020.1.sm.mkhc, Zpz_sc00485.1.g00030.1.am.mk, Zpz_sc00496.1.g00170.1.am.mk, Zpz_sc00497.1.g00310.1.sm.mkhc, Zpz_sc00499.1.g00080.1.sm.mkhc, Zpz_sc00507.1.g00010.1.am.mk, Zpz_sc00509.1.g00310.1.am.mk, Zpz_sc00509.1.g00360.1.am.mk, Zpz_sc00512.1.g00150.1.am.mk, Zpz_sc00513.1.g00110.1.am.mk, Zpz_sc00513.1.g00120.1.am.mk, Zpz_sc00517.1.g00280.1.sm.mkhc, Zpz_sc00522.1.g00120.1.sm.mkhc, Zpz_sc00522.1.g00130.1.am.mk, Zpz_sc00524.1.g00150.1.sm.mkhc, Zpz_sc00525.1.g00110.1.am.mk, Zpz_sc00526.1.g00290.1.sm.mk, Zpz_sc00526.1.g00310.1.am.mk,
Zpz_sc00527.1.g00080.1.am.mk, Zpz_sc00528.1.g00030.1.am.mk, Zpz_sc00528.1.g00040.1.sm.mkhc, Zpz_sc00529.1.g00110.1.sm.mkhc, Zpz_sc00530.1.g00140.1.sm.mk, Zpz_sc00531.1.g00010.1.sm.mk, Zpz_sc00533.1.g00210.1.sm.mk, Zpz_sc00533.1.g00280.1.am.mkhc, Zpz_sc00534.1.g00010.1.am.mkhc, Zpz_sc00542.1.g00050.1.am.mk, Zpz_sc00542.1.g00090.1.am.mkhc, Zpz_sc00543.1.g00150.1.am.mk, Zpz_sc00544.1.g00090.1.am.mk, Zpz_sc00544.1.g00160.1.am.mk, Zpz_sc00547.1.g00080.1.sm.mk, Zpz_sc00547.1.g00110.1.am.mk, Zpz_sc00549.1.g00170.1.am.mk, Zpz_sc00550.1.g00320.1.sm.mk, Zpz_sc00550.1.g00330.1.am.mk, Zpz_sc00550.1.g00340.1.am.mk, Zpz_sc00552.1.g00090.1.am.mk, Zpz_sc00554.1.g00270.1.am.mk, Zpz_sc00556.1.g00310.1.am.mkhc, Zpz_sc00557.1.g00150.1.am.mk, Zpz_sc00560.1.g00040.1.sm.mkhc,
Zpz_sc00562.1.g00010.1.sm.mk, Zpz_sc00563.1.g00310.1.sm.mkhc, Zpz_sc00565.1.g00400.1.am.mk, Zpz_sc00566.1.g00020.1.sm.mkhc, Zpz_sc00568.1.g00120.1.am.mk, Zpz_sc00577.1.g00060.1.am.mk, Zpz_sc00578.1.g00240.1.am.mkhc, Zpz_sc00579.1.g00040.1.sm.mk, Zpz_sc00579.1.g00270.1.am.mk, Zpz_sc00579.1.g00280.1.am.mk, Zpz_sc00581.1.g00020.1.sm.mkhc, Zpz_sc00582.1.g00120.1.sm.mk, Zpz_sc00585.1.g00010.1.am.mkhc, Zpz_sc00585.1.g00370.1.am.mk, Zpz_sc00585.1.g00380.1.am.mk, Zpz_sc00587.1.g00200.1.am.mk, Zpz_sc00588.1.g00020.1.sm.mkhc, Zpz_sc00591.1.g00120.1.sm.mkhc, Zpz_sc00595.1.g00250.1.am.mk, Zpz_sc00606.1.g00110.1.sm.mk, Zpz_sc00606.1.g00200.1.am.mk, Zpz_sc00617.1.g00040.1.am.mkhc, Zpz_sc00626.1.g00100.1.sm.mk, Zpz_sc00626.1.g00110.1.am.mk, Zpz_sc00627.1.g00020.1.am.mk,
Zpz_sc00630.1.g00180.1.am.mk, Zpz_sc00638.1.g00090.1.am.mk, Zpz_sc00640.1.g00020.1.am.mk, Zpz_sc00645.1.g00300.1.am.mk, Zpz_sc00649.1.g00020.1.am.mk, Zpz_sc00650.1.g00010.1.sm.mk, Zpz_sc00651.1.g00020.1.sm.mk, Zpz_sc00653.1.g00040.1.sm.mk, Zpz_sc00653.1.g00070.1.sm.mkhc, Zpz_sc00655.1.g00180.1.am.mk, Zpz_sc00659.1.g00170.1.sm.mk, Zpz_sc00660.1.g00230.1.am.mk, Zpz_sc00661.1.g00400.1.am.mk, Zpz_sc00663.1.g00030.1.am.mk, Zpz_sc00663.1.g00250.1.am.mk, Zpz_sc00664.1.g00050.1.am.mk, Zpz_sc00668.1.g00120.1.sm.mkhc, Zpz_sc00671.1.g00240.1.am.mk, Zpz_sc00672.1.g00020.1.am.mk, Zpz_sc00673.1.g00080.1.am.mk, Zpz_sc00682.1.g00180.1.am.mk, Zpz_sc00684.1.g00150.1.am.mk, Zpz_sc00684.1.g00170.1.am.mkhc, Zpz_sc00685.1.g00100.1.am.mk, Zpz_sc00687.1.g00070.1.sm.mk,
Zpz_sc00689.1.g00050.1.sm.mk, Zpz_sc00695.1.g00220.1.sm.mkhc, Zpz_sc00699.1.g00140.1.am.mk, Zpz_sc00699.1.g00190.1.sm.mkhc, Zpz_sc00700.1.g00080.1.am.mk, Zpz_sc00700.1.g00130.1.am.mk, Zpz_sc00700.1.g00160.1.am.mk, Zpz_sc00700.1.g00220.1.am.mk, Zpz_sc00706.1.g00180.1.am.mk, Zpz_sc00708.1.g00070.1.sm.mk, Zpz_sc00711.1.g00070.1.am.mk, Zpz_sc00712.1.g00220.1.sm.mkhc, Zpz_sc00714.1.g00040.1.am.mk, Zpz_sc00715.1.g00130.1.am.mk, Zpz_sc00717.1.g00200.1.sm.mkhc, Zpz_sc00719.1.g00210.1.sm.mkhc, Zpz_sc00728.1.g00070.1.am.mk, Zpz_sc00732.1.g00010.1.am.mk, Zpz_sc00732.1.g00020.1.am.mk, Zpz_sc00733.1.g00070.1.am.mkhc, Zpz_sc00733.1.g00240.1.am.mk, Zpz_sc00737.1.g00050.1.am.mk, Zpz_sc00737.1.g00070.1.am.mk, Zpz_sc00737.1.g00080.1.am.mk, Zpz_sc00739.1.g00150.1.es.mkhc,
Zpz_sc00746.1.g00110.1.am.mk, Zpz_sc00746.1.g00120.1.sm.mk, Zpz_sc00749.1.g00010.1.sm.mkhc, Zpz_sc00752.1.g00100.1.am.mk, Zpz_sc00761.1.g00020.1.am.mk, Zpz_sc00761.1.g00110.1.am.mk, Zpz_sc00764.1.g00040.1.sm.mkhc, Zpz_sc00764.1.g00150.1.am.mkhc, Zpz_sc00764.1.g00250.1.sm.mkhc, Zpz_sc00766.1.g00050.1.am.mk, Zpz_sc00766.1.g00060.1.am.mk, Zpz_sc00776.1.g00070.1.am.mk, Zpz_sc00777.1.g00080.1.am.mk, Zpz_sc00780.1.g00010.1.am.mk, Zpz_sc00782.1.g00230.1.am.mk, Zpz_sc00782.1.g00270.1.sm.mkhc, Zpz_sc00786.1.g00080.1.sm.mk, Zpz_sc00793.1.g00200.1.sm.mk, Zpz_sc00794.1.g00030.1.sm.mkhc, Zpz_sc00794.1.g00130.1.sm.mk, Zpz_sc00794.1.g00140.1.sm.mk, Zpz_sc00796.1.g00100.1.am.mkhc, Zpz_sc00797.1.g00130.1.sm.mk, Zpz_sc00797.1.g00140.1.am.mk, Zpz_sc00804.1.g00130.1.sm.mkhc,
Zpz_sc00807.1.g00080.1.am.mk, Zpz_sc00811.1.g00350.1.sm.mkhc, Zpz_sc00814.1.g00080.1.am.mk, Zpz_sc00816.1.g00330.1.am.mk, Zpz_sc00823.1.g00210.1.sm.mkhc, Zpz_sc00824.1.g00060.1.am.mkhc, Zpz_sc00824.1.g00080.1.am.mk, Zpz_sc00832.1.g00050.1.am.mk, Zpz_sc00833.1.g00020.1.am.mk, Zpz_sc00834.1.g00060.1.am.mkhc, Zpz_sc00841.1.g00170.1.sm.mkhc, Zpz_sc00849.1.g00020.1.sm.mkhc, Zpz_sc00849.1.g00190.1.am.mk, Zpz_sc00850.1.g00190.1.sm.mk, Zpz_sc00854.1.g00010.1.am.mk, Zpz_sc00854.1.g00020.1.am.mk, Zpz_sc00855.1.g00210.1.am.mk, Zpz_sc00865.1.g00200.1.am.mk, Zpz_sc00885.1.g00160.1.am.mk, Zpz_sc00890.1.g00090.1.am.mk, Zpz_sc00898.1.g00090.1.sm.mk, Zpz_sc00899.1.g00240.1.am.mk, Zpz_sc00899.1.g00250.1.am.mk, Zpz_sc00900.1.g00270.1.es.mkhc, Zpz_sc00903.1.g00050.1.am.mk,
Zpz_sc00903.1.g00060.1.am.mk, Zpz_sc00903.1.g00190.1.sm.mk, Zpz_sc00909.1.g00030.1.sm.mkhc, Zpz_sc00909.1.g00040.1.am.mk, Zpz_sc00911.1.g00080.1.am.mkhc, Zpz_sc00912.1.g00040.1.sm.mk, Zpz_sc00918.1.g00140.1.sm.mkhc, Zpz_sc00923.1.g00080.1.es.mkhc, Zpz_sc00923.1.g00090.1.am.mk, Zpz_sc00924.1.g00070.1.am.mk, Zpz_sc00928.1.g00140.1.am.mk, Zpz_sc00931.1.g00260.1.sm.mk, Zpz_sc00932.1.g00030.1.am.mk, Zpz_sc00932.1.g00040.1.am.mk, Zpz_sc00936.1.g00030.1.sm.mkhc, Zpz_sc00939.1.g00050.1.am.mk, Zpz_sc00941.1.g00030.1.sm.mkhc, Zpz_sc00943.1.g00120.1.am.mk, Zpz_sc00945.1.g00020.1.am.mkhc, Zpz_sc00949.1.g00050.1.am.mk, Zpz_sc00951.1.g00020.1.am.mkhc, Zpz_sc00952.1.g00130.1.am.mk, Zpz_sc00953.1.g00010.1.am.mk, Zpz_sc00954.1.g00070.1.sm.mkhc, Zpz_sc00960.1.g00090.1.sm.mk,
Zpz_sc00966.1.g00010.1.sm.mkhc, Zpz_sc00967.1.g00060.1.am.mk, Zpz_sc00968.1.g00020.1.es.mkhc, Zpz_sc00969.1.g00050.1.am.mk, Zpz_sc00970.1.g00170.1.sm.mkhc, Zpz_sc00979.1.g00050.1.am.mk, Zpz_sc00981.1.g00020.1.am.mk, Zpz_sc00983.1.g00100.1.am.mk, Zpz_sc00986.1.g00010.1.am.mk, Zpz_sc00986.1.g00110.1.am.mk, Zpz_sc00991.1.g00060.1.sm.mk, Zpz_sc00991.1.g00080.1.am.mk, Zpz_sc00996.1.g00080.1.am.mk, Zpz_sc00998.1.g00240.1.am.mk, Zpz_sc01001.1.g00070.1.am.mk, Zpz_sc01002.1.g00040.1.am.mk, Zpz_sc01011.1.g00080.1.sm.mk, Zpz_sc01017.1.g00030.1.sm.mkhc, Zpz_sc01019.1.g00170.1.am.mk, Zpz_sc01030.1.g00040.1.es.mkhc, Zpz_sc01044.1.g00010.1.am.mkhc, Zpz_sc01051.1.g00060.1.sm.mkhc, Zpz_sc01053.1.g00070.1.sm.mk, Zpz_sc01054.1.g00090.1.am.mk, Zpz_sc01066.1.g00250.1.sm.mk
